Organism: Aquilegia oxysepala
Source: MapMan bin assignment (PLAZA 5.0)

Genes assigned to this bin (2):
- Aqoxy5G01271
- Aqoxy6G01363

MapMan bin: Cellular respiration > tricarboxylic acid cycle > succinate dehydrogenase complex > components > component SDH5
Identifier: 2.3.6.1.5
Parent bin: Cellular respiration > tricarboxylic acid cycle > succinate dehydrogenase complex > components
